MapMan bin: Protein biosynthesis > translation elongation > eEF5 poly-P/G elongation factor activity
Species: Solanum tuberosum
Database: MapMan bin assignment (PLAZA 5.0)
Identifier: 17.5.3
Parent bin: Protein biosynthesis > translation elongation
Child terms with annotated genes: Protein biosynthesis > translation elongation > eEF5 poly-P/G elongation factor activity > poly-P/G elongation factor (eEF5/eIF5A) (5); Protein biosynthesis > translation elongation > eEF5 poly-P/G elongation factor activity > regulatory eEF5 hypusination (1)

Protein biosynthesis > translation elongation > eEF5 poly-P/G elongation factor activity > poly-P/G elongation factor (eEF5/eIF5A) (5):
- LOC102594671 (eukaryotic translation initiation factor 5A-1/2-like)
- LOC102605379 (eukaryotic translation initiation factor 5A-5-like)
- EIF5A3
- LOC102586869 (eukaryotic translation initiation factor 5A-4-like)
- LOC102587998 (eukaryotic translation initiation factor 5A-4-like)

Protein biosynthesis > translation elongation > eEF5 poly-P/G elongation factor activity > regulatory eEF5 hypusination (1):
- LOC102590353 (deoxyhypusine hydroxylase-B)
